2-deoxy-D-ribose 1-phosphate degradation in Pomatorhinus ruficollis

Class: Carbohydrate degradation. Proteins placed by automatic annotation (unreviewed entries).

Sub-pathway: D-glyceraldehyde 3-phosphate and acetaldehyde from 2-deoxy-alpha-D-ribose 1-phosphate
Step 2 of 2: deoxyribose-phosphate aldolase (EC 4.1.2.4). Genes: Dera (PORRUF_R11886, A0A7L4IX31)
  2-deoxy-D-ribose 5-phosphate = D-glyceraldehyde 3-phosphate + acetaldehyde [RHEA:12821]
